One subsystem of AGORA2 Corynebacterium propinquum DSM 44285, a genome-scale metabolic model of Corynebacterium propinquum DSM 44285, version 2.01: 20 reactions and 19 genes.

reaction | equation | compartment | EC | gene rule | PMID
1-Pyrroline-4-hydroxy-2-carboxylate aminohydrolase (decyclizing) | 1-Pyrroline-4-hydroxy-2-carboxylate + H2O + H+ <-> 2,5-Dioxopentanoate + Ammonium | cytosol | 3.5.4.22 | g.29586.CDS.72 | -
N-acetylornithine carbamoyltransferase | N(2)-acetyl-L-ornithine + Carbamoyl phosphate -> N-Acetyl-L-citrulline + phosphate | cytosol | 2.1.3.9 | 1121367.3.peg.665 | -
acetylornithine transaminase | N(2)-acetyl-L-ornithine + 2-Oxoglutarate <-> 2-acetamido-5-oxopentanoate + L-glutamate | cytosol | 2.6.1.11 | 1121367.3.661_7.peg | -
glutamate 5-kinase | ATP + L-glutamate -> ADP + L-Glutamate 5-phosphate | cytosol | 2.7.2.11 | 1121367.3.1479.peg | -
Glutamate-5-semialdehyde dehydrogenase, reversible | L-Glutamate 5-phosphate + H+ + NADPH <-> L-Glutamate 5-semialdehyde + NADP+ + phosphate | cytosol | 1.2.1.41 | 1121367.3.1482.peg | -
ornithine transacetylase | N(2)-acetyl-L-ornithine + L-glutamate <-> N-acetyl-L-glutamate(2-) + Ornithine | cytosol | 2.3.1.35 | 1121367.3.peg.662 | -
acetylglutamate kinase | N-acetyl-L-glutamate(2-) + ATP -> N-acetyl-L-gamma-glutamyl phosphate(3-) + ADP | cytosol | 2.7.2.8 | 1121367.3.662_19_1.peg | -
putative succinylornthine synthesis (hypothetical reaction) | Ornithine + Succinate -> H2O + N2-Succinyl-L-ornithine | cytosol | - | - | -
ornithine cyclodeaminase | Ornithine -> Ammonium + L-proline | cytosol | 4.3.1.12 | 1121367.3.1427.peg or 1121367.3.274.peg or 1121367.3.460.peg or 1121367.3.658.peg | -
L-ProlineNADP+ 5-oxidoreductase | NADP+ + L-proline <-> 1-Pyrroline-5-carboxylate + 2 H+ + NADPH | cytosol | 1.5.1.2 | 1121367.3.peg.1915 | -
L-ProlineNAD+ 5-Oxidoreductase | NAD+ + L-proline -> 1-Pyrroline-5-carboxylate + 2 H+ + NADH | cytosol | 1.5.1.2, 1.5.99.8 | g.29586.CDS.1144 | -
Proline Dehydrogenase | FAD + L-proline -> 1-Pyrroline-5-carboxylate + FADH2 + H+ | cytosol | 1.5.-.-, 1.5.99.8 | g.29586.CDS.1500 | -
allophanate hydrolase | Allophanate + H2O + 3 H+ -> 2 CO2 + 2 Ammonium | cytosol | 3.5.1.54 | g.29586.CDS.223 and g.29586.CDS.328 | -
Arginine deiminase | L-arginine + H2O -> L-citrulline + Ammonium | cytosol | 3.5.3.6 | g.29586.CDS.202 or g.29586.CDS.202 | -
L-Erythro-4-Hydroxyglutamate:2-Oxoglutarate Aminotransferase | 2-Oxoglutarate + erythro-4-hydroxy-L-glutamate(1-) -> 4-hydroxy-2-oxoglutarate(2-) + L-glutamate | cytosol | 2.6.1.1 | g.29586.CDS.949 | -
gamma-glutamyl-gamma aminobutyric acid dehydrogenase | gamma-glutamyl-gamma-butyraldehyde + H2O + NADP+ <-> gamma-glutamyl-gamma aminobutyric acid + 2 H+ + NADPH | cytosol | 1.2.1.- | g.29586.CDS.1585 | -
Gamma-glutamyl-gamma aminobutyric acid dehydrogenase, NAD | gamma-glutamyl-gamma-butyraldehyde + H2O + NAD+ <-> gamma-glutamyl-gamma aminobutyric acid + 2 H+ + NADH | cytosol | 1.2.1.- | g.29586.CDS.1585 | -
Proline dehydrogenase (trans-4-Hydroxy-L-proline) | trans-4-hydroxy-L-proline + FAD <-> L-1-Pyrroline-3-hydroxy-5-carboxylate + FADH2 + H+ | cytosol | 1.5.99.8 | g.29586.CDS.1500 | -
Succinylarginine dihydrolase | 2 H2O + 2 H+ + N2-Succinyl-L-arginine -> CO2 + 2 Ammonium + N2-Succinyl-L-ornithine | cytosol | 2.6.1.69 | g.29586.CDS.202 | -
N-succinyl-L-citrulline desuccinylase (spontaneous) | H2O + N-succinyl-L-citrulline -> L-citrulline + H+ + Succinate | cytosol | - | - | -

Genes: g.29586.CDS.72, 1121367.3.662_19_1.peg, 1121367.3.peg.665, 1121367.3.661_7.peg, g.29586.CDS.223, g.29586.CDS.328, g.29586.CDS.202, g.29586.CDS.949, 1121367.3.1482.peg, g.29586.CDS.1585, 1121367.3.1479.peg, 1121367.3.1427.peg, 1121367.3.274.peg, 1121367.3.460.peg, 1121367.3.658.peg, 1121367.3.peg.662, 1121367.3.peg.1915, g.29586.CDS.1144, g.29586.CDS.1500

Subsystem: Arginine and proline metabolism